Exchange/demand reaction in Enterococcus faecalis ERR2221236
Subsystem of AGORA2 Enterococcus faecalis ERR2221236, a genome-scale metabolic model of Enterococcus faecalis ERR2221236, version 2.01. It holds 166 reactions and 116 genes.

1. Demand for ATP, Cytosolic (DM_atp_c_)
   ATP + H2O → ADP + H+ + phosphate  (cytosol)
   MetaNetX MNXR892

2. DNA replication (dreplication)
   → DNA replication  (cytosol)
   Genes: unknown gene and ERR2221236.contigs.RAST.CDS.629 and ERR2221236.contigs.RAST.CDS.2429 and ERR2221236.contigs.RAST.CDS.380 and ERR2221236.contigs.RAST.CDS.1176 and ERR2221236.contigs.RAST.CDS.876 and unknown gene and ERR2221236.contigs.RAST.CDS.1118 and ERR2221236.contigs.RAST.CDS.883 and ERR2221236.contigs.RAST.CDS.881 and ERR2221236.contigs.RAST.CDS.2428 and ERR2221236.contigs.RAST.CDS.2413 and ERR2221236.contigs.RAST.CDS.2499 and ERR2221236.contigs.RAST.CDS.2440 and ERR2221236.contigs.RAST.CDS.2140 and ERR2221236.contigs.RAST.CDS.880 and (ERR2221236.contigs.RAST.CDS.1812 or ERR2221236.contigs.RAST.CDS.436) and ERR2221236.contigs.RAST.CDS.2531 and ERR2221236.contigs.RAST.CDS.875 and ERR2221236.contigs.RAST.CDS.1195 and ERR2221236.contigs.RAST.CDS.2500 and ERR2221236.contigs.RAST.CDS.1572 and ERR2221236.contigs.RAST.CDS.2139

3. Protein biosynthesis (pbiosynthesis)
   → Protein biosynthesis  (cytosol)
   Genes: ERR2221236.contigs.RAST.CDS.711 and ERR2221236.contigs.RAST.CDS.1275 and (ERR2221236.contigs.RAST.CDS.835 or ERR2221236.contigs.RAST.CDS.799) and ERR2221236.contigs.RAST.CDS.874 and (ERR2221236.contigs.RAST.CDS.515 or ERR2221236.contigs.RAST.CDS.1122) and (ERR2221236.contigs.RAST.CDS.265 or ERR2221236.contigs.RAST.CDS.556 or ERR2221236.contigs.RAST.CDS.1146) and ERR2221236.contigs.RAST.CDS.709 and ERR2221236.contigs.RAST.CDS.224 and ERR2221236.contigs.RAST.CDS.267 and ERR2221236.contigs.RAST.CDS.638 and ERR2221236.contigs.RAST.CDS.741 and (ERR2221236.contigs.RAST.CDS.721 or ERR2221236.contigs.RAST.CDS.557) and ERR2221236.contigs.RAST.CDS.1131 and ERR2221236.contigs.RAST.CDS.886 and ERR2221236.contigs.RAST.CDS.716 and ERR2221236.contigs.RAST.CDS.710 and ERR2221236.contigs.RAST.CDS.730 and ERR2221236.contigs.RAST.CDS.1306 and ERR2221236.contigs.RAST.CDS.1535 and ERR2221236.contigs.RAST.CDS.2136 and ERR2221236.contigs.RAST.CDS.719 and ERR2221236.contigs.RAST.CDS.1528 and ERR2221236.contigs.RAST.CDS.717 and ERR2221236.contigs.RAST.CDS.882 and ERR2221236.contigs.RAST.CDS.649 and ERR2221236.contigs.RAST.CDS.724 and ERR2221236.contigs.RAST.CDS.1046 and unknown gene and ERR2221236.contigs.RAST.CDS.1913 and ERR2221236.contigs.RAST.CDS.1078 and ERR2221236.contigs.RAST.CDS.631 and ERR2221236.contigs.RAST.CDS.725 and ERR2221236.contigs.RAST.CDS.1967 and ERR2221236.contigs.RAST.CDS.742 and ERR2221236.contigs.RAST.CDS.1476 and ERR2221236.contigs.RAST.CDS.993 and ERR2221236.contigs.RAST.CDS.726 and ERR2221236.contigs.RAST.CDS.2103 and ERR2221236.contigs.RAST.CDS.1134 and ERR2221236.contigs.RAST.CDS.918 and ERR2221236.contigs.RAST.CDS.718 and ERR2221236.contigs.RAST.CDS.2575 and ERR2221236.contigs.RAST.CDS.1534 and ERR2221236.contigs.RAST.CDS.1596 and ERR2221236.contigs.RAST.CDS.734 and ERR2221236.contigs.RAST.CDS.405 and ERR2221236.contigs.RAST.CDS.735 and ERR2221236.contigs.RAST.CDS.363 and ERR2221236.contigs.RAST.CDS.2137 and ERR2221236.contigs.RAST.CDS.1307 and ERR2221236.contigs.RAST.CDS.722 and ERR2221236.contigs.RAST.CDS.1044 and ERR2221236.contigs.RAST.CDS.2135 and ERR2221236.contigs.RAST.CDS.884 and ERR2221236.contigs.RAST.CDS.733 and ERR2221236.contigs.RAST.CDS.728 and ERR2221236.contigs.RAST.CDS.723 and ERR2221236.contigs.RAST.CDS.1569 and ERR2221236.contigs.RAST.CDS.212 and (ERR2221236.contigs.RAST.CDS.2617 or ERR2221236.contigs.RAST.CDS.2234) and ERR2221236.contigs.RAST.CDS.732 and ERR2221236.contigs.RAST.CDS.223 and ERR2221236.contigs.RAST.CDS.731 and ERR2221236.contigs.RAST.CDS.916 and ERR2221236.contigs.RAST.CDS.707 and ERR2221236.contigs.RAST.CDS.729 and (ERR2221236.contigs.RAST.CDS.18 or ERR2221236.contigs.RAST.CDS.2067) and ERR2221236.contigs.RAST.CDS.528 and ERR2221236.contigs.RAST.CDS.1966 and ERR2221236.contigs.RAST.CDS.217 and ERR2221236.contigs.RAST.CDS.1543 and ERR2221236.contigs.RAST.CDS.727 and ERR2221236.contigs.RAST.CDS.1132 and ERR2221236.contigs.RAST.CDS.715 and ERR2221236.contigs.RAST.CDS.720 and ERR2221236.contigs.RAST.CDS.404 and ERR2221236.contigs.RAST.CDS.358

4. RNA transcription (rtranscription)
   → RNA transcription  (cytosol)
   Genes: ERR2221236.contigs.RAST.CDS.529 and ERR2221236.contigs.RAST.CDS.2447 and ERR2221236.contigs.RAST.CDS.873 and unknown gene and ERR2221236.contigs.RAST.CDS.229 and ERR2221236.contigs.RAST.CDS.379 and ERR2221236.contigs.RAST.CDS.708 and ERR2221236.contigs.RAST.CDS.2414 and ERR2221236.contigs.RAST.CDS.1822 and ERR2221236.contigs.RAST.CDS.1896 and ERR2221236.contigs.RAST.CDS.1895 and ERR2221236.contigs.RAST.CDS.230 and unknown gene

Boundary reactions, cytosol, leaves the system: 2-(Hydroxymethyl)phenol; 4-Hydroxy-benzyl alcohol; 5-deoxyribose; 5-Methylthio-D-ribose; glycolaldehyde; Hydroquinone; KDO(2)-lipid IV(A) with laurate; teichuronic acid (GlcA + GalNac, 45 repeating unit).

Boundary reactions, cytosol, both ways: 4,5-dihydroxy-2,3-pentanedione; Produced biomass; Peptidoglycan polymer (n-1 subunits).

Boundary reactions, extracellular space, both ways: 1,5-Diaminopentane; meso-2,6-Diaminoheptanedioate; 2-Oxobutanoate; 4-Aminobenzoate; 5-Methyltetrahydrofolate; Acetate; Acetaldehyde; N-acetyl-D-glucosamine; (R)-Acetoin; Adenine; Adenosine; Adenosylcobalamin; L-alanine; L-alanyl-L-aspartate; L-alanyl-L-glutamine; L-alanyl-L-glutamate; L-alanylglycine; L-alanyl-L-histidine; L-alanyl-L-leucine; L-alanyl-L-threonine; Allantoin; L-arabinose; Arbutin; L-arginine; Arsenobetaine; L-asparagine; L-aspartate; Biotin; calcium(2+); Cob(I)alamin; Cob(II)alamin; Cadmium; cellobiose; L-cysteinylglycine; Choline; Choline sulfate; Citrate; Chloride; Carbon dioxide; Co2+; L-Carnitine; cytosine; crotonobetaine; Cu2+; L-cysteine; 2-deoxy-D-ribose; Ethanolamine; Ethanol; Fe2+; Fe3+; Ferrichrome; Folate; Formate; D-Fructose; Fumarate; D-Galactose; galactitol; D-Glucosamine; gamma-butyrobetaine; D-glucose; D-gluconate; L-glutamine; L-glutamate; Glycine; Glycyl-L-asparagine; Glycyl-L-aspartate; glycine betaine; Glycerol; Gly-Cys; Glycyl-L-glutamine; Glycyl-L-glutamate; Glycylleucine; Glycyl-L-methionine; Glycylphenylalanine; Glycylproline; Glycyl-L-tyrosine; Guanine; proton; Water; Hydrogen sulfide; Hg2+; L-histidine; Hypoxanthine; L-isoleucine; potassium; Kestose (2 fru, 1 glc inulin-type fructo-oligosaccharide); Kestopentaose (4 fru, 1 glc inulin-type fructo-oligosaccharide); Kestotetraose (3 fru, 1 glc inulin-type fructo-oligosaccharide); L-lactate; Lactose; L-leucine; L-lysine; L-malate; Maltose; Maltohexaose; maltotriose; D-Mannose; D-Methionine; L-methionine; L-methionyl-L-alanine; L-methionine-R-sulfoxide; L-Methionine Sulfoxide; magnesium; Mn2+; D-Mannitol; Menaquinone 7; Menaquinone 8; Sodium; Nicotinate; Ammonium; Nitrite; Nitrate; O2; octadecanoate (n-C18:0); Ornithine; Lead; L-phenylalanine; Protoheme; hydrogenphosphate; (R)-Pantothenate; Diphosphate; L-proline; Putrescine; Pyridoxamine; Pyridoxal; Pyridoxine; Pyruvate; Ubiquinone-8; D-ribose; Riboflavin; Salicin; D-glucitol; L-serine; sulfate; Spermidine; Succinate; Sucrose; 5,6,7,8-Tetrahydrofolate; Thiamin; L-threonine; trimethylamine; Trimethylamine N-oxide; Trehalose; L-tryptophan; Tyramine; L-tyrosine; uracil; Urea; L-valine; Xanthine.

Boundary reactions, extracellular space, both ways: Zinc.